Organism: Paenalicyclobacillus macrosporangiidus. Proteins placed by automatic annotation (unreviewed entries).

Other members. Genes: efp (SAMN05421543_11281, A0A1I7JX64)

Pathway: polypeptide chain elongation (protein biosynthesis) in Paenalicyclobacillus macrosporangiidus.
